MapMan bin: Protein homeostasis > proteolysis > serine-type peptidase activities > S8-class protease (subtilisin) families > protease (SBT6.2)
Species: Marchantia polymorpha
Database: MapMan bin assignment (MapMan store resource 538)
Identifier: 19.4.2.1.7
Parent bin: Protein homeostasis > proteolysis > serine-type peptidase activities > S8-class protease (subtilisin) families

Genes assigned to this bin (1):
- mapoly0069s0029
